DTDP-L-rhamnose biosynthesis in Reichenbachiella agariperforans

Class: Carbohydrate biosynthesis. Proteins placed by automatic annotation (unreviewed entries).

Member: dTDP-4-dehydrorhamnose 3,5-epimerase (EC 5.1.3.13). Genes: SAMN04488028_102421 (A0A1M6NUV8), SAMN04488028_102434 (A0A1M6NVX9)
  dTDP-4-dehydro-6-deoxy-alpha-D-glucose = dTDP-4-dehydro-beta-L-rhamnose [RHEA:16969]
Member: dTDP-4-dehydrorhamnose reductase (EC 1.1.1.133). Genes: SAMN04488028_102420 (A0A1M6NUZ2), SAMN04488028_106176 (A0A1M6TTE6)
  dTDP-beta-L-rhamnose + NADP(+) = dTDP-4-dehydro-beta-L-rhamnose + NADPH + H(+) [RHEA:21796]
